Purine metabolism in Kluyveromyces lactis
Subsystem of Kluyveromyces_lactis (Yeast-Species-GEMs, models), a genome-scale metabolic model of Kluyveromyces lactis. It holds 77 reactions and 55 genes.

1. 3',5'-cyclic-nucleotide phosphodiesterase, EC 3.1.4.53
   3',5'-cyclic dAMP + H2O => dAMP + H+  (cytoplasm)
   Genes: PDE2

2. 3',5'-cyclic-nucleotide phosphodiesterase, EC 3.1.4.53
   3',5'-cyclic IMP + H2O => H+ + IMP  (cytoplasm)
   Genes: PDE2

3. 5'-nucleotidase (IMP), EC 3.1.3.99
   H2O + IMP => inosine + phosphate  (cytoplasm)
   Genes: ISN1

4. inosine phosphorylase, EC 2.4.2.1
   inosine + phosphate <=> alpha-D-ribose 1-phosphate(2-) + hypoxanthine  (cytoplasm)
   Genes: PNP1

5. phosphopentomutase, EC 5.4.2.2, 5.4.2.7
   alpha-D-ribose 1-phosphate(2-) <=> ribose-5-phosphate  (cytoplasm)
   Genes: KLLA0_B12694g or PGM2 or PRM15

6. phosphoribosylpyrophosphate synthetase, EC 2.7.6.1
   ATP + ribose-5-phosphate => AMP + H+ + PRPP  (cytoplasm)
   Genes: (PRS1 and PRS2) or (PRS1 and PRS3) or (PRS1 and KLLA0_E20373g) or (PRS2 and PRS5) or (KLLA0_E20373g and PRS5)

7. adenine phosphoribosyltransferase, EC 2.4.2.7
   adenine + PRPP => AMP + diphosphate  (cytoplasm)
   Genes: APT1

8. guanine phosphoribosyltransferase, EC 2.4.2.8
   guanine + PRPP => diphosphate + GMP  (cytoplasm)
   Genes: HPT1

9. guanylate kinase, EC 2.7.4.8
   ATP + GMP => ADP + GDP  (cytoplasm)
   Genes: GUK1

10. guanylate kinase (GMP:dATP), EC 2.7.4.8
   dATP + GMP <=> dADP + GDP  (cytoplasm)
   Genes: GUK1

11. nucleoside diphosphate kinase, EC 2.7.4.6
   ATP + dADP => ADP + dATP  (cytoplasm)
   Genes: YNK1

12. hypoxanthine phosphoribosyltransferase (Hypoxanthine), EC 2.4.2.8
   hypoxanthine + PRPP => diphosphate + IMP  (cytoplasm)
   Genes: HPT1

13. adenylosuccinate synthase, EC 6.3.4.4
   GTP + IMP + L-aspartate => adenylo-succinate + GDP + 2 H+ + phosphate  (cytoplasm)
   Genes: ADE12

14. adenylosuccinate lyase, EC 4.3.2.2
   adenylo-succinate <=> AMP + fumarate  (cytoplasm)
   Genes: ADE13

15. IMP dehydrogenase, EC 1.1.1.205
   H2O + IMP + NAD => H+ + NADH + xanthosine-5-phosphate  (cytoplasm)
   Genes: IMD2 or IMD3 or IMD4

16. GMP synthase, EC 6.3.5.2
   ATP + H2O + L-glutamine + xanthosine-5-phosphate => AMP + diphosphate + GMP + 2 H+ + L-glutamate  (cytoplasm)
   Genes: GUA1

17. inosine monophosphate cyclohydrolase, EC 2.1.2.3, 3.5.4.10
   phosphoribosyl-formamido-carboxamide <=> H2O + IMP  (cytoplasm)
   Genes: ADE16 or ADE17

18. phosphoribosylpyrophosphate amidotransferase, EC 2.4.2.14
   H2O + L-glutamine + PRPP => 5-phosphoribosylamine + diphosphate + L-glutamate  (cytoplasm)
   Genes: ADE4

19. phosphoribosylglycinamidine synthetase, EC 6.3.3.1, 6.3.4.13
   5-phosphoribosylamine + ATP + L-glycine => 5-phospho-ribosyl-glycineamide + ADP + H+ + phosphate  (cytoplasm)
   Genes: ADE5,7

20. glycinamide ribotide transformylase, EC 2.1.2.2
   10-formyl-THF + 5-phospho-ribosyl-glycineamide => 5'-phosphoribosyl-N-formylglycineamide + H+ + THF  (cytoplasm)
   Genes: ADE8

21. 5'-phosphoribosylformyl glycinamidine synthetase, EC 6.3.5.3
   5'-phosphoribosyl-N-formylglycineamide + ATP + H2O + L-glutamine => 5'-phosphoribosyl-N-formylglycineamidine + ADP + H+ + L-glutamate + phosphate  (cytoplasm)
   Genes: ADE6

22. phopshoribosylaminoimidazole synthetase, EC 6.3.3.1, 6.3.4.13
   5'-phosphoribosyl-N-formylglycineamidine + ATP => 5'-phosphoribosyl-5-aminoimidazole + ADP + 2 H+ + phosphate  (cytoplasm)
   Genes: ADE5,7

23. phosphoribosylaminoimidazole-carboxylase, EC 4.1.1.21
   5'-phosphoribosyl-5-aminoimidazole + ATP + CO2 + H2O => ADP + H+ + phosphate + phosphoribosyl-carboxy-aminoimidazole  (cytoplasm)
   Genes: ADE2

24. phosphoribosyl amino imidazolesuccinocarbozamide synthetase, EC 6.3.2.6
   ATP + L-aspartate + phosphoribosyl-carboxy-aminoimidazole => 5'-phosphoribosyl-4-(N-succinocarboxamide)-5-aminoimidazole + ADP + H+ + phosphate  (cytoplasm)
   Genes: ADE1

25. adenylosuccinate lyase (AICAR), EC 4.3.2.2
   5'-phosphoribosyl-4-(N-succinocarboxamide)-5-aminoimidazole => AICAR + fumarate  (cytoplasm)
   Genes: ADE13

26. phosphoribosylaminoimidazolecarboxamide formyltransferase, EC 2.1.2.3, 3.5.4.10
   10-formyl-THF + AICAR <=> phosphoribosyl-formamido-carboxamide + THF  (cytoplasm)
   Genes: ADE16 or ADE17

27. guanosine phosphorylase, EC 2.4.2.1
   guanosine + phosphate <=> alpha-D-ribose 1-phosphate(2-) + guanine  (cytoplasm)
   Genes: PNP1

28. guanine deaminase, EC 3.5.4.3
   guanine + H+ + H2O => 9H-xanthine + ammonium  (cytoplasm)
   Genes: GUD1

29. 3',5'-cyclic-nucleotide phosphodiesterase, EC 3.1.4.53
   3',5'-cyclic GMP + H2O => GMP + H+  (cytoplasm)
   Genes: PDE2

30. 3',5'-cyclic-nucleotide phosphodiesterase, EC 3.1.4.53
   3',5'-cyclic CMP + H2O => CMP + H+  (cytoplasm)
   Genes: PDE2

31. adenine deaminase, EC 3.5.4.2
   adenine + H+ + H2O => ammonium + hypoxanthine  (cytoplasm)
   Genes: AAH1

32. adenosine deaminase, EC 3.5.4.2
   adenosine + H+ + H2O => ammonium + inosine  (cytoplasm)
   Genes: AAH1

33. adenosine kinase, EC 2.7.1.20
   adenosine + ATP => ADP + AMP + H+  (cytoplasm)
   Genes: ADO1

34. adenosine monophosphate deaminase, EC 3.5.4.6
   AMP + H+ + H2O => ammonium + IMP  (cytoplasm)
   Genes: KLLA0_D06171g

35. adenylate cyclase, EC 4.6.1.1
   ATP => 3',5'-cyclic AMP + diphosphate  (cytoplasm)
   Genes: CYR1

36. 3',5'-cyclic-nucleotide phosphodiesterase, EC 3.1.4.17, 3.1.4.53
   3',5'-cyclic AMP + H2O => AMP + H+  (cytoplasm)
   Genes: PDE1 or PDE2

37. adenylate kinase, EC 2.7.4.3
   AMP + ATP => 2 ADP  (cytoplasm)
   Genes: FAP7 or ADK1

38. allantoinase, reaction, EC 3.5.2.5
   allantoin + H2O <=> allantoate + H+  (cytoplasm)
   Genes: DAL1

39. allantoate amidinohydrolase, EC 3.5.3.4
   allantoate + H2O <=> urea + ureidoglycolic acid  (cytoplasm)
   Genes: DAL2

40. ureidoglycolate hydrolase, EC 4.3.2.3
   2 H+ + H2O + ureidoglycolic acid => 2 ammonium + CO2 + glyoxylate  (cytoplasm)
   Genes: DAL3 or KLLA0_D03520g

41. ATP adenylyltransferase, EC 2.7.7.5, 2.7.7.53
   ADP + ATP + H+ => P(1),P(4)-bis(5'-adenosyl) tetraphosphate + phosphate  (cytoplasm)
   Genes: APA2

42. ATP adenylyltransferase, EC 2.7.7.5, 2.7.7.53
   ADP + GTP + H+ => P1-(5'-adenosyl),P4-(5'-guanosyl) tetraphosphate + phosphate  (cytoplasm)
   Genes: APA1

43. ATP adenylyltransferase, EC 2.7.7.5, 2.7.7.53
   GDP + GTP + H+ => P(1),P(4)-bis(5'-guanosyl) tetraphosphate + phosphate  (cytoplasm)
   Genes: APA1

44. ATPase, cytosolic, EC 3.6.1.5, 3.6.3.6
   ATP [cytoplasm] + H2O [cytoplasm] => ADP [cytoplasm] + H+ [extracellular] + phosphate [cytoplasm]
   Genes: YND1

45. deoxyadenosine deaminase, EC 3.5.4.2
   2'-deoxyadenosine + H+ + H2O => 2'-deoxyinosine + ammonium  (cytoplasm)
   Genes: AAH1

46. deoxyguanylate kinase (dGMP:ATP), EC 2.7.4.8
   ATP + dGMP <=> ADP + dGDP  (cytoplasm)
   Genes: GUK1

47. nucleoside diphosphate kinase, EC 2.7.4.6
   ATP + dGDP => ADP + dGTP  (cytoplasm)
   Genes: YNK1

48. nucleoside diphosphatase, EC 3.6.1.5
   ADP + H2O => AMP + H+ + phosphate  (cytoplasm)
   Genes: YND1

49. nucleoside diphosphatase, EC 3.6.1.5
   GDP + H2O => GMP + H+ + phosphate  (cytoplasm)
   Genes: YND1

50. nucleoside diphosphatase, EC 3.6.1.5
   H2O + UDP => H+ + phosphate + UMP  (cytoplasm)
   Genes: YND1

51. nucleoside diphosphate kinase, EC 2.7.4.6
   ATP + dTDP => ADP + dTTP  (cytoplasm)
   Genes: YNK1

52. nucleoside diphosphate kinase, EC 2.7.4.6
   ATP + GDP => ADP + GTP  (cytoplasm)
   Genes: YNK1

53. nucleoside diphosphate kinase, EC 2.7.4.6
   ATP + dIDP <=> ADP + dITP  (cytoplasm)
   Genes: YNK1

54. nucleoside diphosphate kinase, EC 2.7.4.6
   ATP + dUDP <=> ADP + dUTP  (cytoplasm)
   Genes: YNK1

55. nucleoside triphosphatase, EC 3.6.1.5
   GTP + H2O => GDP + H+ + phosphate  (cytoplasm)
   Genes: FUN12 or DNM1 or YND1

56. nucleoside-diphosphate kinase (ATP:UDP), EC 2.7.4.6
   ATP + UDP => ADP + UTP  (cytoplasm)
   Genes: YNK1

57. nucleoside triphosphatase, EC 3.6.1.5
   H2O + UTP => H+ + phosphate + UDP  (cytoplasm)
   Genes: YND1

58. phosphoglucomutase, EC 5.4.2.2
   D-glucose 6-phosphate <=> D-glucose 1-phosphate  (cytoplasm)
   Genes: PGM2 or KLLA0_B12694g

59. purine-nucleoside phosphorylase, EC 2.4.2.1, 2.4.2.28, 3.2.2.3
   nicotinamide ribose + phosphate => alpha-D-ribose 1-phosphate(2-) + H+ + nicotinamide  (cytoplasm)
   Genes: URH1 and MEU1 and PNP1

60. guanosine phosphorylase, EC 2.4.2.1
   guanosine + phosphate <=> alpha-D-ribose 1-phosphate(2-) + guanine  (mitochondrion)
   Genes: PNP1

61. pyruvate kinase, EC 2.7.1.40
   ADP + H+ + phosphoenolpyruvate => ATP + pyruvate  (cytoplasm)
   Genes: CDC19 or PYK2

62. ribonucleotide reductase, EC 1.17.4.1
   ADP + TRX1 => dADP + H2O + TRX1 disulphide  (cytoplasm)
   Genes: RNR1 or RNR3 or RNR2

63. ribonucleotide reductase, EC 1.17.4.1
   ADP + TRX1 => dADP + H2O + TRX1 disulphide  (nucleus)
   Genes: RNR1 or RNR3 or RNR2

64. ribonucleotide reductase, EC 1.17.4.1
   CDP + TRX1 => dCDP + H2O + TRX1 disulphide  (nucleus)
   Genes: RNR1 or RNR3 or RNR2

65. ribonucleotide reductase, EC 1.17.4.1
   GDP + TRX1 => dGDP + H2O + TRX1 disulphide  (cytoplasm)
   Genes: RNR1 or RNR3 or RNR2

66. ribonucleotide reductase, EC 1.17.4.1
   GDP + TRX1 => dGDP + H2O + TRX1 disulphide  (nucleus)
   Genes: RNR1 or RNR3 or RNR2

67. sulfate adenylyltransferase, EC 2.7.7.4
   ATP + H+ + sulphate => 5'-adenylyl sulfate + diphosphate  (cytoplasm)
   Genes: MET3

68. adenylyl-sulfate kinase, EC 2.7.1.25
   5'-adenylyl sulfate + ATP => 3'-phospho-5'-adenylyl sulfate + ADP + H+  (cytoplasm)
   Genes: MET14

69. sulfate adenylyltransferase (ADP), EC 2.7.7.5, 2.7.7.53
   ADP + H+ + sulphate => 5'-adenylyl sulfate + phosphate  (cytoplasm)
   Genes: APA1

70. nucleoside diphosphatase, EC 3.6.1.5
   CDP + H2O => CMP + H+ + phosphate  (cytoplasm)
   Genes: YND1

71. nucleoside diphosphatase, EC 3.6.1.5
   H2O + IDP => H+ + IMP + phosphate  (cytoplasm)
   Genes: YND1

72. nucleoside diphosphate kinase, EC 2.7.4.6
   ATP + CDP => ADP + CTP  (cytoplasm)
   Genes: YNK1

73. nucleoside triphosphatase, EC 3.6.1.5
   CTP + H2O => CDP + H+ + phosphate  (cytoplasm)
   Genes: YND1

74. ribonucleotide reductase, EC 1.17.4.1
   CDP + TRX1 => dCDP + H2O + TRX1 disulphide  (cytoplasm)
   Genes: RNR1 or RNR3 or RNR2

75. nucleoside diphosphate kinase, EC 2.7.4.6
   ATP + dCDP => ADP + dCTP  (cytoplasm)
   Genes: YNK1

76. nucleoside diphosphate kinase, EC 2.7.4.6
   ATP + IDP => ADP + ITP  (cytoplasm)
   Genes: YNK1

77. nucleoside triphosphatase, EC 3.6.1.5
   H2O + ITP => H+ + IDP + phosphate  (cytoplasm)
   Genes: YND1

Genes: PDE1, PDE2, ISN1, ADE6, AAH1, APT1, ADO1, KLLA0_D06171g, CYR1, FAP7, ADK1, ADE13, ADE12, MET14, DAL2, DAL1, APA2, APA1, YND1, GUK1, ADE8, GUA1, GUD1, HPT1, IMD2, IMD3, IMD4, ADE16, ADE17, YNK1, FUN12, DNM1, ADE5,7, PGM2, KLLA0_B12694g, PRM15, ADE1, ADE2, ADE4, PRS1, PRS2, PRS3, KLLA0_E20373g, PRS5, URH1, MEU1, PNP1, CDC19, PYK2, RNR1, RNR3, RNR2, MET3, DAL3, KLLA0_D03520g